Pyruvate metabolism in Penicillium freii
Subsystem of Pfreii (Penicillium-GEMs), a genome-scale metabolic model of Penicillium freii. It holds 3 reactions and 2 genes.
The model file names no subsystems; reactions are grouped by the subsystem or pathway that their identifiers have in BiGG, VMH, KEGG or MetaCyc, so a group may be only a fragment of its pathway.

1. no name LACTATE-2-MONOOXYGENASE-RXN (LACTATE-2-MONOOXYGENASE-RXN)
   oxygen (OXYGEN-MOLECULE_CCO-CYTOSOL) + (S)-lactate -> CO2 + acetate + H2O
   Genes: KUM65594.1

2. no name _4.1.1.38-RXN (4.1.1.38-RXN)
   diphosphate + oxaloacetate (OXALACETIC_ACID_CCO-CYTOSOL) <-> phosphoenolpyruvate + CO2 + phosphate (Pi_CCO-CYTOSOL)

3. no name ENZRXN-20849 (ACETYL-COA-HYDROLASE-RXN)
   H2O + acetyl-CoA -> H+ (PROTON_CCO-CYTOSOL) + CoA + acetate
   Genes: KUM59481.1

Genes: KUM65594.1, KUM59481.1